Organism: Lupinus albus
Source: MapMan bin assignment (PLAZA 5.0)

Genes assigned to this bin (8):
Lalb_Chr04g0260431, Lalb_Chr18g0058751, Lalb_Chr21g0317401, Lalb_Chr21g0317411, Lalb_Chr21g0317421, Lalb_Chr21g0317391, Lalb_Chr15g0077671, Lalb_Chr21g0310301

MapMan bin: Nutrient uptake > metal homeostasis > iron > chelation-based strategy uptake > phytosiderophore biosynthesis > nicotianamine synthase
Identifier: 25.4.2.2.1.1
Parent bin: Nutrient uptake > metal homeostasis > iron > chelation-based strategy uptake > phytosiderophore biosynthesis
